Lipid IV(A) biosynthesis in Flavobacterium caseinilyticum

Class: Glycolipid biosynthesis. Proteins placed by automatic annotation (unreviewed entries).

Sub-pathway: lipid IV(A) from (3R)-3-hydroxytetradecanoyl-[acyl-carrier-protein] and UDP-N-acetyl-alpha-D-glucosamine
Step 2 of 6: UDP-3-O-acyl-N-acetylglucosamine deacetylase (EC 3.5.1.108); 3-hydroxyacyl-[acyl-carrier-protein] dehydratase (EC 4.2.1.59). Genes: lpxC (E0F89_13640, A0A4R5AWI5)
  a UDP-3-O-[(3R)-3-hydroxyacyl]-N-acetyl-alpha-D-glucosamine + H2O = a UDP-3-O-[(3R)-3-hydroxyacyl]-alpha-D-glucosamine + acetate [RHEA:67816]
  a (3R)-hydroxyacyl-[ACP] = a (2E)-enoyl-[ACP] + H2O [RHEA:13097]
Step 6 of 6: tetraacyldisaccharide 4'-kinase (EC 2.7.1.130). Genes: lpxK (E0F89_10850, A0A4V2YU22)
  a lipid A disaccharide + ATP = a lipid IVA + ADP + H(+) [RHEA:67840]
